Organism: Colletotrichum gloeosporioides. Proteins placed by automatic annotation (unreviewed entries).

Member: very-long-chain (3R)-3-hydroxyacyl-CoA dehydratase (EC 4.2.1.134). Genes: GCG54_00012076 (A0A8H4FKT9), GCG54_00007382 (A0A8H4FNR5)
  a very-long-chain (3R)-3-hydroxyacyl-CoA = a very-long-chain (2E)-enoyl-CoA + H2O [RHEA:45812]
Member: very-long-chain 3-oxoacyl-CoA reductase (EC 1.1.1.330). Genes: GCG54_00008305 (A0A8H4C7V0)
  a very-long-chain (3R)-3-hydroxyacyl-CoA + NADP(+) = a very-long-chain 3-oxoacyl-CoA + NADPH + H(+) [RHEA:48680]

Pathway: fatty acid biosynthesis (lipid metabolism) in Colletotrichum gloeosporioides.
